A KEGG organism pathway
Organism: Boleophthalmus pectinirostris (great blue-spotted mudskipper) (Eukaryotes > Animals > Fishes > other Teleostei)
Derived from the reference map by orthology, which does not show that the pathway is active here.

Interactions and regulation (reference wiring, genes placed by orthology)
* Key: -> activation, -| inhibition, => induced expression, =| repressed expression, --- binding, -+- dissociation, ..> indirect effect, -/- lost interaction, ... state change.
* atr phosphorylates fancm, fanca, fancg and fanci
* fancm --- faap24; cenps/cenpx
* faap24 --- telo2
* telo2 -> atr
* atr phosphorylates brca1
* the complex of usp1 + wdr48 -| fancl
* The complex of fancm + fancg + fancl + faap100 + fanca + fancb + ube2t + cenps/cenpx + fancc + faap24 + hes1/hes4/110153389 [HES1] + fance + fancf ubiquitinates fanci and fancd2
* fancd2 -> brca2; fan1
* brca2 -> rad51
* fan1 -> the complex of mlh1 + pms2
* the complex of blm + rmi1 + rmi2 + top3a/top3b --- fancm; rpa1 group (rpa1, rpa2, rpa3, 110158459 [RFA1])
* brip1 --- the complex of palb2 + brca2
* brip1 -> the complex of mlh1 + pms2
* the complex of palb2 + brca2 -> rad51c

Genes
* rev3l (110156380): DNA polymerase zeta catalytic subunit [K02350; EC 2.7.7.7]
* top3a (110162281): DNA topoisomerase 3-alpha [K03165; EC 5.6.2.1]
* top3b (110168486): DNA topoisomerase 3-beta-1 isoform X1 [K03165; EC 5.6.2.1]
* polh (110173632): DNA polymerase eta [K03509; EC 2.7.7.7]
* poli (110154654): DNA polymerase iota [K03510; EC 2.7.7.7]
* polk (110156764): DNA polymerase kappa [K03511; EC 2.7.7.7]
* rev1 (110170590): DNA repair protein REV1 [K03515; EC 2.7.7.-]
* rad51 (110175542): DNA repair protein RAD51 homolog 1 [K04482]
* 110153389: hairy and enhancer of split 1 [K06054]
* hes1 (110160167): hairy and enhancer of split 1 [K06054]
* hes4 (110164673): hairy and enhancer of split 1 [K06054]
* atr (110154962): LOW QUALITY PROTEIN: serine\/threonine-protein kinase ATR [K06640; EC 2.7.11.1]
* 110158459: replication factor A1 [K07466]
* rpa1 (110163620): replication protein A 70 kDa DNA-binding subunit [K07466]
* mlh1 (110168108): DNA mismatch repair protein Mlh1 [K08734]
* brca2 (110162211): breast cancer type 2 susceptibility protein [K08775]
* mus81 (110172761): crossover junction endonuclease MUS81 [K08991; EC 3.1.22.-]
* slx4 (110166115): structure-specific endonuclease subunit SLX4 [K10484]
* brca1 (110154390): breast cancer type 1 susceptibility protein [K10605; EC 2.3.2.27]
* fancl (110154520): E3 ubiquitin-protein ligase FANCL [K10606; EC 2.3.2.27]
* rpa2 (110174257): replication protein A 32 kDa subunit [K10739]
* rpa3 (110161244): replication protein A 14 kDa subunit [K10740]
* ercc4 (110159680): DNA excision repair protein ERCC-4 [K10848; EC 3.1.-.-]
* ercc1 (110161902): DNA excision repair protein ERCC-1 [K10849]
* pms2 (110159660): mismatch repair endonuclease PMS2 [K10858]
* rad51c (110173261): RAD51-like protein 2 [K10870]
* fanca (110167693): fanconi anemia group A protein [K10888]
* fancb (110173147): fanconi anemia group B protein [K10889]
* fancc (110167038): fanconi anemia group C protein [K10890]
* fancd2 (110168420): fanconi anemia group D2 protein [K10891]
* fance (110164812): fanconi anemia group E protein [K10892]
* fancf (110169671): fanconi anemia group F protein [K10893]
* fancg (110156695): fanconi anemia group G protein [K10894]
* fanci (110165885): fanconi anemia group I protein [K10895]
* fancm (110155436): fanconi anemia group M protein [K10896]
* palb2 (110153534): partner and localizer of BRCA2 [K10897]
* faap24 (110166757): fanconi anemia-associated protein [K10898]
* blm (110169575): Bloom syndrome protein [K10901; EC 5.6.2.4]
* rmi1 (110162915): RecQ-mediated genome instability protein 1 [K10990]
* faap100 (110159762): fanconi anemia core complex 100 kDa subunit [K10993]
* telo2 (110159616): telomere length regulation protein TEL2 homolog [K11137]
* cenps (110168630): centromere protein S-like [K11511]
* usp1 (110160059): ubiquitin carboxyl-terminal hydrolase 1 [K11832; EC 3.4.19.12]
* ube2t (110164896): ubiquitin-conjugating enzyme E2 T isoform X1 [K13960; EC 2.3.2.23]
* slx1b (110170814): structure-specific endonuclease subunit SLX1 [K15078; EC 3.6.1.-]
* cenpx (110169717): centromere protein X [K15360]
* wdr48 (110170404): WD repeat-containing protein 48 [K15361]
* brip1 (110164196): Fanconi anemia group J protein [K15362; EC 5.6.2.3]
* fan1 (110169623): fanconi-associated nuclease 1 [K15363; EC 3.1.21.-, 3.1.4.1]
* rmi2 (110168836): RecQ-mediated genome instability protein 2 [K15365]
* poln (110171984): DNA polymerase nu [K16618; EC 2.7.7.7]

Name of this pathway: Fanconi anemia pathway - Boleophthalmus pectinirostris (great blue-spotted mudskipper)
KEGG pathway bpec03460
Class: Genetic Information Processing > Replication and repair

The Fanconi anemia pathway is required for the efficient repair of damaged DNA, especially interstrand cross-links (ICLs). DNA ICL is directly recognized by FANCM and associated proteins, that recruit the FA core complex. The FA core complex monoubiquitinates FANCD2 and FANCI. The monoubiquitinated FANCD2/FANCI becomes an active form and interacts with a series of DNA repair proteins and facilitates downstream repair pathways. Fanconi anemia is caused by mutations in one of at least 13 FA genes and is characterized by congenital growth abnormalities, bone marrow failure and cancer predisposition.
